# alpha-Linolenic acid metabolism - Muscardinus avellanarius (hazel dormouse)
KEGG pathway mave00592
Organism: Muscardinus avellanarius (hazel dormouse)
Derived from the reference map by orthology, which does not show that the pathway is active here.
Only part of this genome's gene assignments is listed here.
Class: Metabolism > Lipid metabolism

[Reactions]
OPC8-CoA => trans-2-Enoyl-OPC8-CoA. OPC8-CoA + FAD <=> trans-2-Enoyl-OPC8-CoA + FADH2 (R07888, EC 1.3.3.6). Catalysed by acyl-CoA oxidase: ACOX3 (308264473), ACOX1 (308274896).
OPC6-CoA => trans-2-Enoyl-OPC6-CoA. OPC6-CoA + FAD <=> trans-2-Enoyl-OPC6-CoA + FADH2 (R07892, EC 1.3.3.6). Catalysed by acyl-CoA oxidase: ACOX3, ACOX1.
OPC4-CoA => trans-2-Enoyl-OPC4-CoA. OPC4-CoA + FAD <=> trans-2-Enoyl-OPC4-CoA + FADH2 (R07896, EC 1.3.3.6). Catalysed by acyl-CoA oxidase: ACOX3, ACOX1.
Phosphatidylcholine => (9Z,12Z,15Z)-Octadecatrienoic acid. Phosphatidylcholine + H2O <=> 1-Acyl-sn-glycero-3-phosphocholine + (9Z,12Z,15Z)-Octadecatrienoic acid (R07859, EC 3.1.1.4). Catalysed by secretory phospholipase A2: PLA2G5 (308259788), PLA2G2C (308259797), PLA2G2F (308259992), PLA2G2E (308261520), PLA2G12B (308262040), PLA2G12A (308264284), LOC308271885 (308271885); phospholipase B1, membrane-associated: LOC308273938 (308273938); cytosolic phospholipase A2: PLA2G4A (308265757), PLA2G4D (308270870), PLA2G4F (308270871), PLA2G4E (308271708); calcium-independent phospholipase A2: PLA2G6 (308269746).
